EMBL GEMs Verrucosispora maris AB 18 032: 4 hydroxyphenylacetate catabolism
Organism: Verrucosispora maris AB 18 032
4 reactions and 4 genes.
The model file names no subsystems; reactions are grouped by the subsystem or pathway that their identifiers have in BiGG, VMH, KEGG or MetaCyc, so a group may be only a fragment of its pathway.

1. 4 hydroxyphenylacetate 3 monooxygenase FADH2 (4HOXPACMOF), EC 1.14.14.9
   Flavin adenine dinucleotide reduced + O2 + 4-Hydroxyphenylacetate -> Flavin adenine dinucleotide oxidized + H2O + 3-4-Dihydroxyphenylacetate  (cytosol)

2. 3 4 dihydroxyphenylacetate 2 3 dioxygenase (DHPDO), EC 1.13.11.15
   O2 + 3-4-Dihydroxyphenylacetate -> H+ + 2-Hydroxy-5-carboxymethylmuconate-Semialdehyde  (cytosol)
   Genes: WP_013733322.1

3. 4 carboxy 2 hydroxymuconate 6 semialdehyde dehydrogenase (CMCMSAD), EC 1.2.1.60
   H2O + Nicotinamide adenine dinucleotide + 2-Hydroxy-5-carboxymethylmuconate-Semialdehyde -> 2 H+ + Nicotinamide adenine dinucleotide - reduced + 5-Carboxymethyl-2-hydroxymuconate  (cytosol)
   Genes: WP_013733883.1

4. 5 carboxy 2 oxohept 3 enedioate decarboxylation (OPTCCL)
   H+ + 5-Carboxy-2-oxohept-3-enedioate -> CO2 + 2-Hydroxyhepta-2-4-dienedioate  (cytosol)
   Genes: WP_043720758.1 or WP_081476045.1